Pathway: Pathways of neurodegeneration - multiple diseases - Oryctolagus cuniculus (rabbit) (part 2 of 2)
KEGG pathway ocu05022
Organism: Oryctolagus cuniculus (rabbit) (Eukaryotes > Animals > Mammals > Lagomorpha)
The steps and any description are KEGG's general ones. This genome's genes are matched to them by orthology.

## Genes
NDUFS8 (127486867): NADH dehydrogenase [ubiquinone] iron-sulfur protein 8, mitochondrial isoform X1 [K03941; EC 7.1.1.2]
NDUFV1 (127486372): NADH dehydrogenase [ubiquinone] flavoprotein 1, mitochondrial [K03942; EC 7.1.1.2]
NDUFV2 (100358684): NADH:ubiquinone oxidoreductase core subunit V2 [K03943; EC 7.1.1.2]
NDUFV3 (103346740): NADH dehydrogenase [ubiquinone] flavoprotein 3, mitochondrial [K03944]
108177067: NADH dehydrogenase (ubiquinone) 1 alpha subcomplex subunit 1 [K03945]
NDUFA2 (100351141): NADH:ubiquinone oxidoreductase subunit A2 [K03946]
NDUFA3 (100356374): NADH:ubiquinone oxidoreductase subunit A3 [K03947]
COXFA4 (100347823): NDUFA4, mitochondrial complex associated [K03948]
COXFA4L2 (100356593): NDUFA4, mitochondrial complex associated like 2 [K03948]
108175419: NADH dehydrogenase (ubiquinone) 1 alpha subcomplex subunit 4 [K03948]
100344827: NADH dehydrogenase [ubiquinone] 1 alpha subcomplex subunit 5-like [K03949]
NDUFA5 (100348563): NADH:ubiquinone oxidoreductase subunit A5 [K03949]
NDUFA6 (100349288): NADH:ubiquinone oxidoreductase subunit A6 [K03950]
NDUFA7 (100352718): NADH:ubiquinone oxidoreductase subunit A7 [K03951]
NDUFA8 (100347938): NADH:ubiquinone oxidoreductase subunit A8 [K03952]
NDUFA9 (100352330): NADH:ubiquinone oxidoreductase subunit A9 [K03953]
NDUFA10 (100342678): NADH:ubiquinone oxidoreductase subunit A10 [K03954]
100341993: NADH dehydrogenase (ubiquinone) 1 alpha/beta subcomplex 1, acyl-carrier protein [K03955]
NDUFAB1 (100349320): NADH:ubiquinone oxidoreductase subunit AB1 [K03955]
NDUFA11 (100349642): NADH:ubiquinone oxidoreductase subunit A11 [K03956]
NDUFB1 (103348994): NADH:ubiquinone oxidoreductase subunit B1 [K03957]
127484881: NADH dehydrogenase (ubiquinone) 1 beta subcomplex subunit 1 [K03957]
NDUFB2 (100350704): NADH:ubiquinone oxidoreductase subunit B2 [K03958]
NDUFB3 (100354603): NADH:ubiquinone oxidoreductase subunit B3 [K03959]
NDUFB4 (100345777): NADH:ubiquinone oxidoreductase subunit B4 [K03960]
NDUFB5 (100339082): NADH:ubiquinone oxidoreductase subunit B5 [K03961]
NDUFB6 (100347288): NADH:ubiquinone oxidoreductase subunit B6 [K03962]
NDUFB7 (127488114): NADH dehydrogenase (ubiquinone) 1 beta subcomplex subunit 7 [K03963]
NDUFB8 (100346817): NADH:ubiquinone oxidoreductase subunit B8 [K03964]
NDUFB9 (100008594): NADH:ubiquinone oxidoreductase subunit B9 [K03965]
NDUFB9 (127486440): NADH dehydrogenase (ubiquinone) 1 beta subcomplex subunit 9 [K03965]
NDUFB10 (127486401): NADH dehydrogenase (ubiquinone) 1 beta subcomplex subunit 10 [K03966]
NDUFC1 (103350693): NADH:ubiquinone oxidoreductase subunit C1 [K03967]
NDUFC2 (100347545): NADH:ubiquinone oxidoreductase subunit C2 [K03968]
CHRM1 (100346573): cholinergic receptor muscarinic 1 [K04129]
CHRM3 (100355313): cholinergic receptor muscarinic 3 [K04131]
CHRM5 (100342984): cholinergic receptor muscarinic 5 [K04133]
GPR37 (100356961): prosaposin receptor GPR37 [K04243]
PPP3CA (100009423): protein phosphatase 3 catalytic subunit alpha [K04348; EC 3.1.3.16]
PPP3CB (100009487): protein phosphatase 3 catalytic subunit beta [K04348; EC 3.1.3.16]
PPP3CC (100356245): protein phosphatase 3 catalytic subunit gamma [K04348; EC 3.1.3.16]
BDNF (100356949): brain derived neurotrophic factor [K04355]
BRAF (100351964): B-Raf proto-oncogene, serine/threonine kinase [K04365; EC 2.7.11.1]
RAF1 (100347407): Raf-1 proto-oncogene, serine/threonine kinase [K04366; EC 2.7.11.1]
MAP2K1 (100009316): mitogen-activated protein kinase kinase 1 [K04368; EC 2.7.12.2]
127489461: LOW QUALITY PROTEIN: dual specificity mitogen-activated protein kinase kinase 1-like [K04368; EC 2.7.12.2]
MAPK1 (100347345): mitogen-activated protein kinase 1 [K04371; EC 2.7.11.24]
MAPK3 (100348561): mitogen-activated protein kinase 3 [K04371; EC 2.7.11.24]
ATF4 (100339383): activating transcription factor 4 [K04374]
MAPT (100344003): microtubule associated protein tau [K04380]
IL1A (100009250): interleukin 1 alpha [K04383]
AXIN2 (100339765): axin 2 [K04385]
FASLG (100344073): Fas ligand [K04389]
FAS (100008609): Fas cell surface death receptor [K04390]
RAC1 (100339873): ras-related C3 botulinum toxin substrate 1 (rho family, small GTP binding protein Rac1) [K04392]
CASP7 (100101591): caspase 7 [K04397; EC 3.4.22.60]
CASP8 (100348477): caspase 8 [K04398; EC 3.4.22.61]
CASP9 (100101592): caspase 9 [K04399; EC 3.4.22.62]
MAP3K10 (100343621): mitogen-activated protein kinase kinase kinase 10 isoform X1 [K04418; EC 2.7.11.25]
MAP3K5 (100340498): mitogen-activated protein kinase kinase kinase 5 [K04426; EC 2.7.11.25]
MAP2K7 (103345313): mitogen-activated protein kinase kinase 7 [K04431; EC 2.7.12.2]
MAP2K3 (100339953): mitogen-activated protein kinase kinase 3 [K04432; EC 2.7.12.2]
MAP2K6 (100355230): mitogen-activated protein kinase kinase 6 [K04433; EC 2.7.12.2]
MAPK10 (100337999): mitogen-activated protein kinase 10 [K04440; EC 2.7.11.24]
MAPK9 (100342664): mitogen-activated protein kinase 9 [K04440; EC 2.7.11.24]
MAPK8 (100346929): mitogen-activated protein kinase 8 [K04440; EC 2.7.11.24]
MAPK14 (100341695): mitogen-activated protein kinase 14 [K04441; EC 2.7.11.24]
MAPK13 (100344161): mitogen-activated protein kinase 13 [K04441; EC 2.7.11.24]
MAPK12 (100350614): mitogen-activated protein kinase 12 [K04441; EC 2.7.11.24]
MAPK11 (103346035): mitogen-activated protein kinase 11 [K04441; EC 2.7.11.24]
DDIT3 (100338439): DNA damage inducible transcript 3 [K04452]
PSEN1 (100008886): presenilin 1 [K04505; EC 3.4.23.-]
CAMK2G (100101556): calcium/calmodulin dependent protein kinase II gamma [K04515; EC 2.7.11.17]
CAMK2D (100101557): calcium/calmodulin dependent protein kinase II delta [K04515; EC 2.7.11.17]
CAMK2A (100341507): calcium/calmodulin dependent protein kinase II alpha [K04515; EC 2.7.11.17]
CAMK2B (100342451): calcium/calmodulin dependent protein kinase II beta [K04515; EC 2.7.11.17]
IL1B (100008990): interleukin 1 beta [K04519]
APP (100009546): amyloid-beta precursor protein precursor [K04520]
PSEN2 (100343671): presenilin 2 [K04522; EC 3.4.23.-]
SNCA (100359228): alpha-synuclein isoform X2 [K04528]
HTT (100351801): huntingtin [K04533]
100345190: ubiquitin-conjugating enzyme E2 L3 [K04552; EC 2.3.2.23]
UBE2L3 (100346312): ubiquitin conjugating enzyme E2 L3 [K04552; EC 2.3.2.23]
100359068: ubiquitin-conjugating enzyme E2 L3-like [K04552; EC 2.3.2.23]
UBE2L6 (100349814): ubiquitin conjugating enzyme E2 L6 [K04553; EC 2.3.2.23]
UBE2J2 (100350316): ubiquitin conjugating enzyme E2 J2 [K04554; EC 2.3.2.23]
UBE2G2 (100343272): ubiquitin conjugating enzyme E2 G2 [K04555; EC 2.3.2.23]
PRKN (100358886): parkin RBR E3 ubiquitin protein ligase [K04556; EC 2.3.2.31]
SEPTIN5 (127488340): septin-5 isoform X1 [K04557]
SNCAIP (100349566): synphilin-1 [K04558]
HIP1 (100346836): huntingtin-interacting protein 1 isoform X4 [K04559]
127485820: huntingtin-interacting protein 1-like isoform X1 [K04559]
STX1A (100008772): syntaxin 1A [K04560]
SOD1 (100009313): superoxide dismutase [Cu-Zn] [K04565; EC 1.15.1.1]
CCS (100354501): copper chaperone for superoxide dismutase [K04569]
BCL2L1 (100008875): BCL2 like 1 [K04570]
NEFL (100353082): neurofilament light polypeptide [K04572]
NEFM (100009343): neurofilament medium polypeptide (neurofilament 3) [K04573]
NEFH (100357177): neurofilament heavy polypeptide [K04574]
ALS2 (100345931): amyotrophic lateral sclerosis 2 protein [K04575]
GRM1 (100356201): glutamate metabotropic receptor 1 [K04603]
GRM5 (100340633): glutamate metabotropic receptor 5 [K04604]
GNAQ (100340719): guanine nucleotide-binding protein G(q) subunit alpha [K04634]
IFT57 (100354301): intraflagellar transport protein 57 homolog isoform X1 [K04638]
HAP1 (100341640): huntingtin-associated protein 1 isoform X1 [K04647]
DCTN1 (100346609): dynactin subunit 1 isoform X1 [K04648]
BID (100355991): BH3 interacting domain death agonist [K04726]
RELA (127485184): transcription factor p65 isoform X1 [K04735]
103350677: caspase-12 [K04741; EC 3.4.22.-]
CHRNA7 (100342986): cholinergic receptor nicotinic alpha 7 subunit [K04809]
CACNA1B (100008979): calcium voltage-gated channel subunit alpha1 [K04849]
CACNA1C (100101555): calcium voltage-gated channel subunit alpha1 [K04850]
CACNA1D (100327259): calcium voltage-gated channel subunit alpha1 [K04851]
CACNA1F (100357261): calcium voltage-gated channel subunit alpha1 F [K04853]
CACNA1S (100009585): calcium voltage-gated channel subunit alpha1 S [K04857]
ITPR1 (100009505): inositol 1,4,5-trisphosphate receptor type 1 [K04958]
ITPR2 (100356806): inositol 1,4,5-trisphosphate receptor type 2 [K04959]
ITPR3 (100008939): inositol 1,4,5-trisphosphate receptor type 3 [K04960]
RYR1 (100009540): ryanodine receptor 1 [K04961]
RYR2 (100009536): ryanodine receptor 2 [K04962]
RYR3 (100009545): ryanodine receptor 3 [K04963]
TRPC3 (100343668): transient receptor potential cation channel subfamily C member 3 [K04966]
TNFRSF1B (100349872): TNF receptor superfamily member 1B [K05141]
GRIA1 (100348217): glutamate ionotropic receptor AMPA type subunit 1 [K05197]
GRIA2 (100357153): glutamate ionotropic receptor AMPA type subunit 2 [K05198]
GRIA3 (100341980): glutamate ionotropic receptor AMPA type subunit 3 [K05199]
GRIA4 (100338204): glutamate ionotropic receptor AMPA type subunit 4 [K05200]
GRIN1 (127486893): glutamate receptor ionotropic, NMDA 1 isoform X1 [K05208]
GRIN2A (100337889): glutamate ionotropic receptor NMDA type subunit 2A [K05209]
GRIN2B (100353266): glutamate ionotropic receptor NMDA type subunit 2B [K05210]
GRIN2C (100356338): glutamate ionotropic receptor NMDA type subunit 2C [K05211]
GRIN2D (103346363): LOW QUALITY PROTEIN: glutamate receptor ionotropic, NMDA 2D [K05212]
IL6 (100008733): interleukin 6 [K05405]
TBK1 (100358771): TANK binding kinase 1 [K05410; EC 2.7.11.10]
CSF1 (100338577): colony stimulating factor 1 [K05453]
UCHL1 (100357806): ubiquitin carboxyl-terminal hydrolase isozyme L1 [K05611; EC 3.4.19.12]
PRNP (100008658): major prion protein precursor [K05634]
PARK7 (100352938): Parkinson disease protein 7 [K05687; EC 3.5.1.124]
PINK1 (100350666): serine/threonine-protein kinase PINK1, mitochondrial [K05688; EC 2.7.11.1]
ATP2A1 (100037716): ATPase sarcoplasmic/endoplasmic reticulum Ca2+ transporting 1 [K05853; EC 7.2.2.10]
ATP2A2 (100038308): ATPase sarcoplasmic/endoplasmic reticulum Ca2+ transporting 2 [K05853; EC 7.2.2.10]
ATP2A3 (100354976): ATPase sarcoplasmic/endoplasmic reticulum Ca2+ transporting 3 [K05853; EC 7.2.2.10]
PLCB1 (100341512): phospholipase [K05858; EC 3.1.4.11]
PLCB2 (100348672): phospholipase [K05858; EC 3.1.4.11]
PLCB4 (100350395): phospholipase [K05858; EC 3.1.4.11]
PLCB3 (103347536): 1-phosphatidylinositol 4,5-bisphosphate phosphodiesterase beta-3 [K05858; EC 3.1.4.11]
VDAC1 (100008751): voltage dependent anion channel 1 [K05862]
100349506: LOW QUALITY PROTEIN: voltage-dependent anion-selective channel protein 1-like [K05862]
SLC25A4 (100009414): solute carrier family 25 member 4 [K05863]
SLC25A5 (100337764): solute carrier family 25 member 5 [K05863]
100342972: solute carrier family 25 (mitochondrial adenine nucleotide translocator), member 4/5/6/31 [K05863]
SLC25A31 (100346477): solute carrier family 25 member 31 [K05863]
100348057: solute carrier family 25 (mitochondrial adenine nucleotide translocator), member 4/5/6/31 [K05863]
100349768: ADP/ATP translocase 1 [K05863]
100354802: solute carrier family 25 (mitochondrial adenine nucleotide translocator), member 4/5/6/31 [K05863]
100356326: ADP/ATP translocase 2 [K05863]
PPID (100340606): peptidyl-prolyl cis-trans isomerase D [K05864; EC 5.2.1.8]
MFN2 (100350119): mitofusin-2 [K06030; EC 3.6.5.-]
PPP3R2 (100344533): protein phosphatase 3 regulatory subunit B, beta [K06268]
ADRM1 (127490241): 26S proteasome regulatory subunit N13 [K06691]
PSMD9 (100345290): proteasome 26S subunit, non-ATPase 9 [K06693]
MTOR (100356164): mechanistic target of rapamycin [K07203; EC 2.7.11.1]
TUBA1B (100009327): tubulin alpha-1B chain [K07374]
TUBA1A (100340483): tubulin alpha-1A chain [K07374]
100340939: tubulin alpha [K07374]
100346652: tubulin alpha-1C chain-like [K07374]
100348075: tubulin alpha-1B chain-like [K07374]
TUBA3E (100349209): tubulin alpha-3 chain [K07374]
100350027: tubulin alpha-3 chain [K07374]
100350046: tubulin alpha-3 chain [K07374]
100350967: tubulin alpha-3 chain [K07374]
TUBAL3 (100353478): tubulin alpha like 3 [K07374]
TUBA4A (100354352): tubulin alpha 4a [K07374]
TUBA8 (100355248): tubulin alpha 8 [K07374]
100357567: tubulin alpha-1C chain [K07374]
TUBB3 (100341581): tubulin beta-3 chain [K07375]
TUBB1 (100347858): tubulin beta 1 class VI [K07375]
TUBB4A (100348290): tubulin beta 4A class IVa [K07375]
TUBB2A (100349792): tubulin beta-2A chain [K07375]
TUBB2B (100350045): tubulin beta-2B chain [K07375]
TUBB6 (100350252): tubulin beta 6 class V [K07375]
TUBB (100358689): tubulin beta class I [K07375]
TUBB4B (127488679): tubulin beta [K07375]
PRPH (100357822): peripherin [K07607]
KRAS (100347487): KRAS proto-oncogene, GTPase [K07827]
127489236: GTPase KRas-like [K07827]
NRAS (100344241): neuroblastoma RAS viral oncogene homolog [K07828]
RAB1A (100339709): ras-related protein Rab-1A [K07874]
RAB5A (100350923): RAB5A, member RAS oncogene family [K07887]
RAB8A (103345363): RAB8A, member RAS oncogene family [K07901]
RAB39B (100328771): ras-related protein Rab-39B [K07925]
NOX1 (100008852): NADPH oxidase 1 [K08008]
ULK2 (100353118): unc-51 like autophagy activating kinase 2 [K08269; EC 2.7.11.1]
ATG13 (100350226): autophagy-related protein 13 isoform X6 [K08331]
PIK3R4 (100343824): phosphoinositide-3-kinase regulatory subunit 4 [K08333; EC 2.7.11.1]
100344446: LOW QUALITY PROTEIN: beclin-1-like [K08334]
BECN1 (100352353): beclin 1 [K08334]
BECN2 (100354712): beclin 2 [K08334]
HTRA2 (100338967): serine protease HTRA2, mitochondrial isoform X1 [K08669; EC 3.4.21.108]
HSD17B10 (100342235): hydroxysteroid 17-beta dehydrogenase 10 [K08683; EC 1.1.1.35, 1.1.1.178]
100341050: cytochrome c-like [K08738]
CYCS (100341175): cytochrome c [K08738]
100341515: cytochrome c-like [K08738]
100351037: cytochrome c-like [K08738]
100353673: cytochrome c [K08738]
100354468: cytochrome c-like [K08738]
100354724: cytochrome c-like [K08738]
100355084: cytochrome c [K08738]
100357329: cytochrome c [K08738]
100357840: cytochrome c-like [K08738]
103347723: cytochrome c-like [K08738]
103351673: cytochrome c-like [K08738]
108175836: cytochrome c [K08738]
108177422: cytochrome c-like [K08738]
108178730: cytochrome c-like [K08738]
127483320: cytochrome c [K08738]
100342501: ubiquitin B/C [K08770]
UBB (100351347): ubiquitin [K08770]
UBC (127488867): LOW QUALITY PROTEIN: polyubiquitin-C [K08770]
LRRK2 (100343394): leucine-rich repeat serine/threonine-protein kinase 2 [K08844; EC 2.7.11.1]
ARAF (100340437): A-Raf proto-oncogene, serine/threonine kinase [K08845; EC 2.7.11.1]
ERN1 (100357346): endoplasmic reticulum to nucleus signaling 1 [K08852; EC 2.7.11.1, 3.1.26.-]
EIF2AK3 (100354847): eukaryotic translation initiation factor 2 alpha kinase 3 [K08860; EC 2.7.11.1]
CSNK1A1 (100009227): casein kinase 1 alpha 1 [K08957; EC 2.7.11.1]
100337904: casein kinase I-like [K08957; EC 2.7.11.1]
100345503: casein kinase I-like [K08957; EC 2.7.11.1]
100348581: casein kinase I-like [K08957; EC 2.7.11.1]
100352479: casein kinase I [K08957; EC 2.7.11.1]
100356196: casein kinase I-like [K08957; EC 2.7.11.1]
CSNK1E (100341681): casein kinase I [K08960; EC 2.7.11.1]
XBP1 (100339940): X-box binding protein 1 [K09027]
100357982: uncharacterized LOC100357982 [K09027]
ATF6 (100358536): activating transcription factor 6 [K09054]
TRAP1 (103345674): TNF receptor-associated protein 1 [K09488]
HSPA5 (100008764): heat shock protein family [K09490; EC 5.6.1.10]
PPIF (100338362): peptidylprolyl isomerase F [K09565; EC 5.2.1.8]
KIF5A (100339597): kinesin heavy chain isoform X2 [K10396; EC 5.6.1.3]
KIF5C (100348141): kinesin heavy chain [K10396; EC 5.6.1.3]
KIF5B (100352693): kinesin-1 heavy chain isoform X1 [K10396; EC 5.6.1.3]
KLC4 (100353930): kinesin light chain [K10407]
KLC1 (100354735): kinesin light chain [K10407]
KLC2 (127489739): kinesin light chain [K10407]
DNAH11 (100008870): dynein axonemal heavy chain 11 isoform X1 [K10408]
DNAH7 (100339642): dynein axonemal heavy chain 7 isoform X1 [K10408]
DNAH6 (100341245): dynein axonemal heavy chain 6 [K10408]
DNAH8 (100345687): dynein axonemal heavy chain 8 [K10408]
DNAH1 (100345761): dynein axonemal heavy chain 1 isoform X1 [K10408]
DNAH2 (100351600): dynein axonemal heavy chain 2 isoform X1 [K10408]
DNAH14 (100351682): dynein axonemal heavy chain 14 isoform X1 [K10408]
DNAH3 (100351741): dynein axonemal heavy chain 3 isoform X1 [K10408]
DNAH12 (100353849): dynein axonemal heavy chain 12 [K10408]
DNAH9 (100358903): dynein axonemal heavy chain 9 [K10408]
DNAH17 (103346589): dynein axonemal heavy chain 17 [K10408]
DNAH10 (103346609): dynein axonemal heavy chain 10 [K10408]
DNAH5 (108177248): dynein axonemal heavy chain 5 [K10408]
DNAI1 (100349624): dynein axonemal intermediate chain 1 isoform X1 [K10409]
DNALI1 (100358390): axonemal dynein light intermediate polypeptide 1 [K10410]
DNAL1 (100342740): dynein axonemal light chain 1 [K10411]
DNAL4 (100359030): dynein axonemal light chain 4 [K10412]
DCTN2 (100339187): dynactin 2 [K10424]
DCTN3 (100341741): dynactin 3 [K10425]
DCTN4 (100345319): dynactin 4 [K10426]
DCTN5 (100349573): dynactin 5 [K10427]
DCTN6 (100342867): dynactin 6 [K10428]
MAP1LC3B (100349465): microtubule associated protein 1 light chain 3 beta [K10435]
MAP1LC3C (100349519): microtubule associated protein 1 light chain 3 gamma [K10435]
MAP1LC3A (127491124): microtubule-associated proteins 1A/1B light chain 3A [K10435]
100342464: ubiquitin-conjugating enzyme E2 G1-like [K10575; EC 2.3.2.23]
UBE2G1 (100353960): ubiquitin conjugating enzyme E2 G1 [K10575; EC 2.3.2.23]
UBE2J1 (100341530): ubiquitin conjugating enzyme E2 J1 [K10578; EC 2.3.2.23]
UBA7 (100338238): ubiquitin like modifier activating enzyme 7 [K10698; EC 6.2.1.45]
VAPB (100350714): vesicle-associated membrane protein-associated protein B/C [K10707]
108176933: 26S proteasome complex subunit SEM1-like [K10881]
108178368: 26S proteasome complex subunit DSS1 [K10881]
NDUFB11 (100339424): NADH:ubiquinone oxidoreductase subunit B11 [K11351]
NDUFA12 (100355529): NADH:ubiquinone oxidoreductase subunit A12 [K11352]
NDUFA13 (103346555): NADH:ubiquinone oxidoreductase subunit A13 [K11353]
TOMM40L (100349412): mitochondrial import receptor subunit TOM40 [K11518]
TOMM40 (127485451): mitochondrial import receptor subunit TOM40 [K11518]
DERL1 (100355027): derlin 1 [K11519]
CDK5R1 (100351850): cyclin-dependent kinase 5 activator 1 [K11716]
DLG4 (100339587): discs large MAGUK scaffold protein 4 [K11828]
ATXN3 (100349346): ataxin 3 [K11863; EC 3.4.22.-]
PTGS2 (100009248): prostaglandin-endoperoxide synthase 2 [K11987; EC 1.14.99.1]
CHMP2B (100338505): charged multivesicular body protein 2b [K12192]
TANK (100339142): TRAF family member-associated NF-kappa-B activator [K12650]
FUS (100352362): FUS RNA binding protein [K13098]
NOS1 (100009243): nitric oxide synthase 1 [K13240; EC 1.14.13.39]
NOS2 (100008833): nitric oxide synthase 2 [K13241; EC 1.14.13.39]
VCP (100339785): valosin containing protein [K13525]
BAK1 (100342046): BCL2 antagonist/killer 1 [K14021]
SQSTM1 (100342157): sequestosome-1 isoform X1 [K14381]
VDAC2 (100009473): voltage dependent anion channel 2 [K15040]
VDAC3 (100008752): voltage dependent anion channel 3 [K15041]
PDYN (100341339): prodynorphin [K15840]
ACTR1A (100341458): ARP1 actin-related protein 1 homolog A, centractin alpha [K16575]
ACTR1B (100342525): ARP1 actin-related protein 1 homolog B, centractin beta [K16575]
ACTR10 (100338265): actin-related protein 10 [K16576]
RB1CC1 (100351898): RB1-inducible coiled-coil protein 1 isoform X1 [K17589]
ZFYVE1 (100346566): zinc finger FYVE domain-containing protein 1 isoform X2 [K17603]
127482663: LOW QUALITY PROTEIN: zinc finger FYVE domain-containing protein 1-like [K17603]
ATG14 (100357931): beclin 1-associated autophagy-related key regulator [K17889]
ATG2B (100339862): autophagy-related protein 2 homolog B [K17906]
ATG2A (103346157): autophagy-related protein 2 homolog A isoform X1 [K17906]
WIPI1 (100340527): WD repeat domain phosphoinositide-interacting protein 1 [K17908]
WIPI2 (100352881): WD repeat domain phosphoinositide-interacting protein 2 isoform X1 [K17908]
AMBRA1 (100349558): activating molecule in BECN1-regulated autophagy protein 1 isoform X1 [K17985]
SPG11 (100357157): spatacsin [K19026]
PRKCB (100037719): protein kinase [K19662; EC 2.7.11.13]
PRKCG (100009102): protein kinase [K19663; EC 2.7.11.13]
100343142: receptor for advanced glycosylation end products [K19722]
127493058: receptor for advanced glycosylation end products [K19722]
ATG101 (100350240): autophagy-related protein 101 [K19730]
OPTN (100353196): optineurin isoform X1 [K19946]
SIGMAR1 (100341228): sigma non-opioid intracellular receptor [K20719]
MCU (100341372): mitochondrial calcium uniporter [K20858]
NRBF2 (100350840): nuclear receptor-binding factor 2 isoform X1 [K21246]
MFN1 (100346474): mitofusin 1 [K21356; EC 3.6.5.-]
ULK1 (100350803): unc-51 like autophagy activating kinase 1 [K21357; EC 2.7.11.1]
CYBB (100008801): cytochrome b-245 beta polypeptide [K21421; EC 1.-.-.-]
NOX4 (100339697): NADPH oxidase 4 [K21423; EC 1.6.3.-]
FIG4 (100350412): FIG4 phosphoinositide 5-phosphatase [K22913; EC 3.1.3.-]
TARDBP (100339629): TAR DNA-binding protein 43 [K23600]
C9orf72 (100348449): guanine nucleotide exchange factor C9orf72 homolog isoform X1 [K23609]
WDR41 (100350795): WD repeat-containing protein 41 [K23610]
ATXN1 (100342336): ataxin 1 [K23616]
ATXN1L (100353839): ataxin 1 like [K23616]
ATXN2L (100344724): ataxin-2 [K23625]
ATXN2 (100353562): ataxin-2 [K23625]
SPTBN2 (100355265): spectrin beta, non-erythrocytic 2 [K23932]
